Pathway: Tryptophan metabolism - Pseudarthrobacter oxydans
KEGG pathway pok00380
Organism: Pseudarthrobacter oxydans (Prokaryotes > Bacteria > Actinomycetota > Pseudarthrobacter)
Derived from the reference map by orthology, which does not show that the pathway is active here.
Class: Metabolism > Amino acid metabolism

Reactions:
L-Tryptophan => L-Formylkynurenine. L-Tryptophan + Oxygen <=> L-Formylkynurenine (R00678, EC 1.13.11.11). Catalysed by tryptophan 2,3-dioxygenase: kynA (SMD14_07350).
3-Hydroxy-L-kynurenine => 3-Hydroxyanthranilate. 3-Hydroxy-L-kynurenine + H2O <=> 3-Hydroxyanthranilate + L-Alanine (R02668, EC 3.7.1.3). Catalysed by kynureninase: kynU (SMD14_07355).
3-Hydroxyanthranilate => Cinnavalininate. 2 3-Hydroxyanthranilate + 4 Oxygen <=> Cinnavalininate + 2 Superoxide + 2 Hydrogen peroxide + 2 H+ (R02670, EC 1.11.1.6). Catalysed by catalase: SMD14_15015.
Indole-3-acetaldehyde => Indole-3-acetate. Indole-3-acetaldehyde + NAD+ + H2O <=> Indole-3-acetate + NADH + H+ (R02678, EC 1.2.1.3). Catalysed by aldehyde dehydrogenase (NAD+): SMD14_00330, SMD14_09275.
(Indol-3-yl)acetamide => Indole-3-acetate. (Indol-3-yl)acetamide + H2O <=> Indole-3-acetate + Ammonia (R03096, EC 3.5.1.4). Catalysed by amidase: SMD14_00575, SMD14_01330, SMD14_18220.
L-Formylkynurenine => Formylanthranilate. L-Formylkynurenine + H2O <=> Formylanthranilate + L-Alanine (R03936, EC 3.7.1.3). Catalysed by kynureninase: kynU.
L-Kynurenine => Anthranilate. L-Kynurenine + H2O <=> Anthranilate + L-Alanine (R00987, EC 3.7.1.3). Catalysed by kynureninase: kynU.
2-Oxoadipate => Glutaryl-CoA. 2-Oxoadipate + CoA + NAD+ <=> Glutaryl-CoA + CO2 + NADH + H+ (R01933, EC 1.2.1.-). Catalysed by dihydrolipoyl dehydrogenase: lpdA (SMD14_08225).
Glutaryl-CoA => Crotonoyl-CoA. Glutaryl-CoA + Electron-transferring flavoprotein <=> Crotonoyl-CoA + Reduced electron-transferring flavoprotein + CO2 (R02488, EC 1.3.8.6). Catalysed by glutaryl-CoA dehydrogenase: SMD14_02700, SMD14_03210, SMD14_05425, SMD14_07055, SMD14_17775, SMD14_17795.
Crotonoyl-CoA => (S)-3-Hydroxybutanoyl-CoA. (S)-3-Hydroxybutanoyl-CoA <=> Crotonoyl-CoA + H2O (R03026, EC 4.2.1.17). Catalysed by enoyl-CoA hydratase: SMD14_00410, SMD14_02685.
Acetoacetyl-CoA => Acetyl-CoA. 2 Acetyl-CoA <=> CoA + Acetoacetyl-CoA (R00238, EC 2.3.1.9). Catalysed by acetyl-CoA C-acetyltransferase: SMD14_02740, SMD14_09905, SMD14_10060, SMD14_14575.
5-Hydroxyindoleacetaldehyde => 5-Hydroxyindoleacetate. 5-Hydroxyindoleacetaldehyde + NAD+ + H2O <=> 5-Hydroxyindoleacetate + H+ + NADH (R04903, EC 1.2.1.3). Catalysed by aldehyde dehydrogenase (NAD+): SMD14_00330, SMD14_09275.
